Isoleucine, leucine, valine biosynthesis in Reinekea forsetii Hel1 31 D35

Genome GCF_002795845.1 (Gammaproteobacteria); 11 of 11 orthologous groups present.

- IlvA, Threonine deaminase (COG1171; EC 4.3.1.19): REIFOR_RS15920 (WP_100258491.1, 504 aa)
  L-threonine = 2-oxobutanoate + NH4(+)
- IlvB, Acetolactate synthase large subunit (COG0028; EC 2.2.1.6): REIFOR_RS02145 (WP_100255998.1, 580 aa)
  2 pyruvate + H(+) = (2S)-2-acetolactate + CO2
- IlvH, Acetolactate synthase small subunit (COG0440; EC 2.2.1.6): REIFOR_RS02150 (WP_100255999.1, 163 aa)
  2 pyruvate + H(+) = (2S)-2-acetolactate + CO2
- IlvC, Ketol-acid reductoisomerase (COG0059; EC 1.1.1.86): REIFOR_RS02155 (WP_100256000.1, 493 aa)
  (1) (2R)-2,3-dihydroxy-3-methylbutanoate + NADP(+) = (2S)-2-acetolactate + NADPH + H(+). (2) (2R,3R)-2,3-dihydroxy-3-methylpentanoate + NADP(+) = (S)-2-ethyl-2-hydroxy-3-oxobutanoate + NADPH + H(+)
- IlvD, Dihydroxyacid dehydratase (COG0129; EC 4.2.1.9): REIFOR_RS09185 (WP_100257268.1, 559 aa), REIFOR_RS11345 (WP_100257668.1, 608 aa), REIFOR_RS13515 (WP_100258065.1, 615 aa)
  (2R)-2,3-dihydroxy-3-methylbutanoate = 3-methyl-2-oxobutanoate + H2O
- LeuA, Isopropylmalate synthase (COG0119; EC 2.3.3.13): REIFOR_RS16570 (WP_100258611.1, 578 aa)
  3-methyl-2-oxobutanoate + acetyl-CoA + H2O = (2S)-2-isopropylmalate + CoA + H(+)
- LeuC, 3-isopropylmalate dehydratase large subunit (COG0065; EC 4.2.1.33): REIFOR_RS09960 (WP_100257411.1, 475 aa), REIFOR_RS12550 (WP_100257889.1, 474 aa)
  (2R,3S)-3-isopropylmalate = (2S)-2-isopropylmalate
- LeuD, 3-isopropylmalate dehydratase small subunit (COG0066; EC 4.2.1.33): REIFOR_RS09955 (WP_100257410.1, 215 aa), REIFOR_RS12555 (WP_100257890.1, 219 aa)
  (2R,3S)-3-isopropylmalate = (2S)-2-isopropylmalate
- IlvE, Branched-chain amino acid aminotransferase (COG0115; EC 2.6.1.42): REIFOR_RS02355 (WP_100256034.1, 331 aa), REIFOR_RS08200 (WP_100257096.1, 268 aa)
  L-leucine + 2-oxoglutarate = 4-methyl-2-oxopentanoate + L-glutamate
- AspB, Alanine aminotransferase (COG0436; EC 2.6.1.2): REIFOR_RS04685 (WP_100256469.1, 396 aa), REIFOR_RS05305 (WP_100256569.1, 405 aa), REIFOR_RS12895 (WP_100257953.1, 392 aa)
  L-alanine + 2-oxoglutarate = pyruvate + L-glutamate
- TyrB, Aromatic amino acid transferase (COG1448; EC 2.6.1.57): REIFOR_RS10885 (WP_100257587.1, 396 aa), REIFOR_RS12870 (WP_100257948.1, 394 aa)
  an aromatic L-alpha-amino acid + 2-oxoglutarate = an aromatic oxo-acid + L-glutamate
